Propanoyl-CoA degradation in Allobosea lupini

Class: Metabolic intermediate metabolism. Proteins placed by automatic annotation (unreviewed entries).

Sub-pathway: succinyl-CoA from propanoyl-CoA
Step 1 of 3: propionyl-CoA carboxylase (EC 6.4.1.3). Genes: SAMN04515666_11384 (A0A1H7Z270)
  propanoyl-CoA + hydrogencarbonate + ATP = (S)-methylmalonyl-CoA + ADP + phosphate + H(+) [RHEA:23720]
